# Polyamine metabolism > putrescine biosynthesis > plastidial/nuclear pathway > N-carbamoylputrescine amidohydrolase

Organism: Arabidopsis thaliana
Source: MapMan bin assignment (MapMan store resource 532)

Genes assigned to this bin (1):
- NLP1 (nitrilase-like protein 1)

Identifier: 8.1.1.3
Parent bin: Polyamine metabolism > putrescine biosynthesis > plastidial/nuclear pathway
